UDP-alpha-D-glucuronate biosynthesis in Nocardia veterana

Class: Nucleotide-sugar biosynthesis. Proteins placed by automatic annotation (unreviewed entries).

Sub-pathway: UDP-alpha-D-glucuronate from UDP-alpha-D-glucose
Step 1 of 1: UDP-glucose 6-dehydrogenase (EC 1.1.1.22). Genes: HGA07_08425 (A0A7X6LWZ1)
  UDP-alpha-D-glucose + 2 NAD(+) + H2O = UDP-alpha-D-glucuronate + 2 NADH + 3 H(+) [RHEA:23596]
